# secondary metabolism > unspecified

Organism: Eucalyptus grandis
Source: MapMan bin assignment (MapMan 3, Phytozome 201)

Genes assigned to this bin (1):
- mandelate

Identifier: 16.99.1013
Parent bin: secondary metabolism > unspecified
